L-proline degradation into L-glutamate in Fusarium kuroshium

Class: Amino-acid degradation. Proteins placed by automatic annotation (unreviewed entries).

Sub-pathway: L-glutamate from L-proline
Step 2 of 2: L-glutamate gamma-semialdehyde dehydrogenase (EC 1.2.1.88). Genes: CDV36_010820 (A0A3M2RW97), CDV36_009089 (A0A3M2S171), CDV36_008828 (A0A3M2S231), CDV36_004470 (A0A3M2SFH1)
  L-glutamate 5-semialdehyde + NAD(+) + H2O = L-glutamate + NADH + 2 H(+) [RHEA:30235]
